Pyruvate fermentation in Cellulomonas xylanilytica

Class: Fermentation. Proteins placed by automatic annotation (unreviewed entries).

Sub-pathway: formate from pyruvate
Step 1 of 1: formate C-acetyltransferase (EC 2.3.1.54). Genes: CXY01_02830 (A0A510UYL1)
  formate + acetyl-CoA = pyruvate + CoA [RHEA:11844]
